Organism: Chryseobacterium mucoviscidosis. Proteins placed by automatic annotation (unreviewed entries).

Sub-pathway: AMP from ADP
Step 1 of 1: adenylate kinase (EC 2.7.4.3). Genes: adk (B0E34_19055, A0A202BST2)
  AMP + ATP = 2 ADP [RHEA:12973]

Sub-pathway: AMP from adenine
Step 1 of 1: adenine phosphoribosyltransferase (EC 2.4.2.7). Genes: apt (B0E34_17955, A0A202BT75)
  AMP + diphosphate = 5-phospho-alpha-D-ribose 1-diphosphate + adenine [RHEA:16609]

Pathway: AMP biosynthesis via salvage pathway (purine metabolism) in Chryseobacterium mucoviscidosis.
